Pathway: Valine, leucine and isoleucine degradation - Mesomycoplasma hyorhinis HUB-1
KEGG pathway mhr00280
Organism: Mesomycoplasma hyorhinis HUB-1 (Prokaryotes > Bacteria > Mycoplasmatota > Mesomycoplasma)
Derived from the reference map by orthology, which does not show that the pathway is active here.
Class: Metabolism > Amino acid metabolism

Reactions
* Enzyme N6-(dihydrolipoyl)lysine => Enzyme N6-(lipoyl)lysine. Enzyme N6-(dihydrolipoyl)lysine + NAD+ <=> Enzyme N6-(lipoyl)lysine + NADH + H+ (R07618, EC 1.8.1.4). Catalysed by dihydrolipoyl dehydrogenase: MHR_0008, pdhD (MHR_0514).
